L-methionine biosynthesis via salvage pathway in Paeniglutamicibacter cryotolerans

Class: Amino-acid biosynthesis. Proteins placed by automatic annotation (unreviewed entries).

Other members. Genes: E9229_003043 (A0A839QS56)
